Pyridoxine 5'-phosphate biosynthesis in Streptomyces mimosae

Class: Cofactor biosynthesis. Proteins placed by automatic annotation (unreviewed entries).

Sub-pathway: pyridoxine 5'-phosphate from D-erythrose 4-phosphate
Step 3 of 5: phosphoserine transaminase (EC 2.6.1.52). Genes: serC (FH607_016200, A0A5N6A8V7)
  O-phospho-L-serine + 2-oxoglutarate = 3-phosphooxypyruvate + L-glutamate [RHEA:14329]
  4-(phosphooxy)-L-threonine + 2-oxoglutarate = (R)-3-hydroxy-2-oxo-4-phosphooxybutanoate + L-glutamate [RHEA:16573]
